Organism: Sphingobium fontiphilum. Proteins placed by automatic annotation (unreviewed entries).

Member: 3-deoxy-8-phosphooctulonate synthase (EC 2.5.1.55). Genes: kdsA (GGR44_000166, A0A7W6DH46)
  D-arabinose 5-phosphate + phosphoenolpyruvate + H2O = 3-deoxy-alpha-D-manno-2-octulosonate-8-phosphate + phosphate [RHEA:14053]

Pathway: lipopolysaccharide biosynthesis (bacterial outer membrane biogenesis) in Sphingobium fontiphilum.
